EMBL GEMs Lonsdalea quercina subsp quercina ATCC 29281: Tyrosine metabolism
Organism: Lonsdalea quercina subsp quercina ATCC 29281
3 reactions and 2 genes.
The model file names no subsystems; reactions are grouped by the subsystem or pathway that their identifiers have in BiGG, VMH, KEGG or MetaCyc, so a group may be only a fragment of its pathway.

1. 4 carboxy 2 hydroxymuconate 6 semialdehyde dehydrogenase (4C2HM6SADH), EC 1.2.1.60
   H2O + NAD+ + 2-Hydroxy-5-carboxymethylmuconate-Semialdehyde => 2 H+ + NADH + 5-Carboxymethyl-2-hydroxymuconate  (cytosol)

2. 2-hydroxyhepta-2,4-diene-1,7-dioate isomerase (HHDDI)
   2-Hydroxyhepta-2-4-dienedioate <=> 2-Oxohept-3-ene-1,7-dioate  (cytosol)
   Genes: WP_026743474.1

3. 2-oxo-hept-3-ene-1,7-dioate hydratase (OHEDH), EC 4.2.1.-
   H2O + 2-Oxohept-3-ene-1,7-dioate => 2,4-Dihydroxyhept-2-enedioate  (cytosol)
   Genes: BLU64_RS10075

Genes: WP_026743474.1, BLU64_RS10075